Isopentenyl diphosphate biosynthesis via DXP pathway in Pseudooceanicola batsensis HTCC2597

Class: Isoprenoid biosynthesis. Proteins placed by automatic annotation (unreviewed entries).

Sub-pathway: isopentenyl diphosphate from 1-deoxy-D-xylulose 5-phosphate
Step 1 of 6: 1-deoxy-D-xylulose-5-phosphate reductoisomerase (EC 1.1.1.267). Genes: dxr (OB2597_01777, A3TWU9)
  2-C-methyl-D-erythritol 4-phosphate + NADP(+) = 1-deoxy-D-xylulose 5-phosphate + NADPH + H(+) [RHEA:13717]
Step 3 of 6: 4-(cytidine 5'-diphospho)-2-C-methyl-D-erythritol kinase (EC 2.7.1.148). Genes: ispE (OB2597_09939, A3TVB0)
  4-CDP-2-C-methyl-D-erythritol + ATP = 4-CDP-2-C-methyl-D-erythritol 2-phosphate + ADP + H(+) [RHEA:18437]
Step 4 of 6: 2-C-methyl-D-erythritol 2,4-cyclodiphosphate synthase (EC 4.6.1.12); 2-C-methyl-D-erythritol 4-phosphate cytidylyltransferase (EC 2.7.7.60). Genes: ispDF (OB2597_03092, A3TXL2)
  4-CDP-2-C-methyl-D-erythritol 2-phosphate = 2-C-methyl-D-erythritol 2,4-cyclic diphosphate + CMP [RHEA:23864]
  2-C-methyl-D-erythritol 4-phosphate + CTP + H(+) = 4-CDP-2-C-methyl-D-erythritol + diphosphate [RHEA:13429]
Step 5 of 6: (E)-4-hydroxy-3-methylbut-2-enyl-diphosphate synthase (flavodoxin) (EC 1.17.7.3). Genes: ispG (OB2597_01942, A3TWY2)
  (2E)-4-hydroxy-3-methylbut-2-enyl diphosphate + oxidized [flavodoxin] + H2O + 2 H(+) = 2-C-methyl-D-erythritol 2,4-cyclic diphosphate + reduced [flavodoxin] [RHEA:43604]
Step 6 of 6: 4-hydroxy-3-methylbut-2-enyl diphosphate reductase (EC 1.17.7.4). Genes: ispH (OB2597_11451, A3TW60)
  dimethylallyl diphosphate + 2 oxidized [2Fe-2S]-[ferredoxin] + H2O = (2E)-4-hydroxy-3-methylbut-2-enyl diphosphate + 2 reduced [2Fe-2S]-[ferredoxin] + 2 H(+) [RHEA:24825]
  isopentenyl diphosphate + 2 oxidized [2Fe-2S]-[ferredoxin] + H2O = (2E)-4-hydroxy-3-methylbut-2-enyl diphosphate + 2 reduced [2Fe-2S]-[ferredoxin] + 2 H(+) [RHEA:24488]
